Solute transport > carrier-mediated transport > DMT superfamily > glutathione transporter (CLT)
Chenopodium quinoa, MapMan bin assignment (PLAZA 5.0)

Identifier: 24.2.1.3
Parent bin: Solute transport > carrier-mediated transport > DMT superfamily

Genes assigned to this bin (3):
- LOC110700983 (protein CLT1, chloroplastic-like)
- AUR62019111
- LOC110736304 (protein CLT1, chloroplastic-like)
